Clusters of the STRING functional association network
Organism: Oryza nivara

MADS MEF2-like, and Short-day photoperiodism: A0A0E0FI66, A0A0E0FS89, A0A0E0FWQ5, A0A0E0FXV0, A0A0E0FY46, A0A0E0FZV2, A0A0E0G1S2, A0A0E0G203, A0A0E0G2B4, A0A0E0G8T2, A0A0E0GBE9, A0A0E0GCU4, A0A0E0GD99, A0A0E0GG17, petL, A0A0E0GTX0, A0A0E0GTX1, A0A0E0GUU1, A0A0E0GWR9, A0A0E0GYU8, A0A0E0H521, A0A0E0H5F5, A0A0E0HAW6, A0A0E0HJQ9, A0A0E0HLG2, A0A0E0HLJ3, A0A0E0I6I9, A0A0E0IC73, A0A0E0IF02, A0A0E0IGI3, A0A0E0IM50, A0A0E0IS63, A0A0E0IVI5, A0A0E0J7X4, A0A0E0JAP1, Ehd1, Hd1
MADS MEF2-like: A0A0E0FI66, A0A0E0FWQ5, A0A0E0FZV2, A0A0E0G1S2, A0A0E0G203, A0A0E0G2B4, A0A0E0G8T2, A0A0E0GBE9, A0A0E0GCU4, A0A0E0GD99, petL, A0A0E0GTX0, A0A0E0GTX1, A0A0E0GWR9, A0A0E0GYU8, A0A0E0H521, A0A0E0H5F5, A0A0E0HAW6, A0A0E0HJQ9, A0A0E0HLJ3, A0A0E0I6I9, A0A0E0IC73, A0A0E0IF02, A0A0E0IGI3, A0A0E0IM50, A0A0E0J7X4, A0A0E0JAP1
MADS MEF2-like: A0A0E0FI66, A0A0E0FWQ5, A0A0E0FZV2, A0A0E0G1S2, A0A0E0G203, A0A0E0G2B4, A0A0E0G8T2, A0A0E0GBE9, A0A0E0GD99, petL, A0A0E0GTX0, A0A0E0GWR9, A0A0E0GYU8, A0A0E0H521, A0A0E0H5F5, A0A0E0HAW6, A0A0E0HJQ9, A0A0E0HLJ3, A0A0E0IF02, A0A0E0IM50, A0A0E0J7X4, A0A0E0JAP1
MADS MEF2-like: A0A0E0FI66, A0A0E0FWQ5, A0A0E0G203, A0A0E0G2B4, A0A0E0G8T2, A0A0E0GBE9, A0A0E0GD99, petL, A0A0E0GTX0, A0A0E0H521, A0A0E0H5F5, A0A0E0HAW6, A0A0E0HJQ9, A0A0E0HLJ3, A0A0E0IM50, A0A0E0JAP1
Transcription factor, K-box: A0A0E0G2B4, A0A0E0GD99, A0A0E0H521, A0A0E0H5F5, A0A0E0HLJ3, A0A0E0JAP1
Specification of plant organ identity, and MADS MEF2-like: A0A0E0FI66, A0A0E0GBE9, petL, A0A0E0GTX0, A0A0E0HAW6, A0A0E0IM50
Carpel morphogenesis, and K-box region: A0A0E0G1S2, A0A0E0GWR9, A0A0E0GYU8, A0A0E0IF02, A0A0E0J7X4
Mixed, incl. Short-day photoperiodism, and Phosphatidylethanolamine binding: A0A0E0FS89, A0A0E0FXV0, A0A0E0FY46, A0A0E0GG17, A0A0E0GUU1, A0A0E0HLG2, A0A0E0IS63, A0A0E0IVI5, Ehd1, Hd1
Short-day photoperiodism, flowering, and Regulation of short-day photoperiodism, flowering: A0A0E0FS89, A0A0E0FY46, A0A0E0GUU1, A0A0E0IS63, Ehd1
Mixed, incl. Specification of stamen identity, and MADS SRF-like: A0A0E0FKC3, A0A0E0FSJ1, A0A0E0HC91, A0A0E0HEP3, A0A0E0HQ92, A0A0E0I3G2
Mixed, incl. Glycosyl transferase, family 48, and MADS SRF-like: A0A0E0FKC2, A0A0E0FLA3, A0A0E0FLA4, A0A0E0FMP1, A0A0E0FMP9, A0A0E0FQX0, A0A0E0FT21, A0A0E0FTA5, A0A0E0FX92, A0A0E0FXG3, A0A0E0FXH9, A0A0E0G497, A0A0E0GDE3, A0A0E0GEF8, A0A0E0GFD7, A0A0E0GG74, A0A0E0GHT8, A0A0E0GXG1, A0A0E0GZI4, A0A0E0HGF4, A0A0E0HJV0, A0A0E0HLS9, A0A0E0HVB4, A0A0E0HVU2, A0A0E0I1P2, A0A0E0I1P6, A0A0E0IC41, A0A0E0IK55, A0A0E0IT06, A0A0E0IT08, A0A0E0IZX4, A0A0E0J3K5, A0A0E0J4F8
Mixed, incl. Glycosyl transferase, family 48, and SRF-type transcription factor (DNA-binding and dimerisation domain): A0A0E0FKC2, A0A0E0FLA3, A0A0E0FMP1, A0A0E0FMP9, A0A0E0FQX0, A0A0E0FT21, A0A0E0FTA5, A0A0E0FXG3, A0A0E0G497, A0A0E0GDE3, A0A0E0GEF8, A0A0E0GFD7, A0A0E0GG74, A0A0E0GHT8, A0A0E0GXG1, A0A0E0GZI4, A0A0E0HGF4, A0A0E0HJV0, A0A0E0HLS9, A0A0E0HVB4, A0A0E0HVU2, A0A0E0I1P2, A0A0E0I1P6, A0A0E0IK55, A0A0E0IT06, A0A0E0IT08, A0A0E0J3K5, A0A0E0J4F8
Mixed, incl. Glycosyl transferase, family 48, and SRF-type transcription factor (DNA-binding and dimerisation domain): A0A0E0FLA3, A0A0E0FMP1, A0A0E0FMP9, A0A0E0FQX0, A0A0E0FT21, A0A0E0FTA5, A0A0E0G497, A0A0E0GDE3, A0A0E0GEF8, A0A0E0GFD7, A0A0E0GG74, A0A0E0GHT8, A0A0E0HGF4, A0A0E0HJV0, A0A0E0HLS9, A0A0E0HVB4, A0A0E0HVU2, A0A0E0I1P2, A0A0E0I1P6, A0A0E0IK55, A0A0E0IT08, A0A0E0J3K5, A0A0E0J4F8
Glycosyl transferase, family 48, and Zinc finger, GATA-type: A0A0E0FMP1, A0A0E0FMP9, A0A0E0FQX0, A0A0E0FT21, A0A0E0FTA5, A0A0E0G497, A0A0E0GEF8, A0A0E0GFD7, A0A0E0GG74, A0A0E0GHT8, A0A0E0HJV0, A0A0E0HLS9, A0A0E0HVU2, A0A0E0I1P6, A0A0E0IK55, A0A0E0J3K5
Glycosyl transferase, family 48, and X8 domain: A0A0E0FMP1, A0A0E0FMP9, A0A0E0FQX0, A0A0E0FTA5, A0A0E0GFD7, A0A0E0GG74, A0A0E0GHT8, A0A0E0HLS9, A0A0E0HVU2, A0A0E0I1P6, A0A0E0J3K5
Glycosyl transferase, family 48: A0A0E0FMP1, A0A0E0FTA5, A0A0E0GFD7, A0A0E0GHT8, A0A0E0HVU2
Glycosyl transferase, family 48, and Zinc finger, GATA-type: A0A0E0FT21, A0A0E0G497, A0A0E0GEF8, A0A0E0HJV0, A0A0E0IK55
Mixed, incl. Negative regulation of developmental growth, and E3 ligase, CCCH-type zinc finger: A0A0E0FPK5, A0A0E0GC01, A0A0E0HGD5, A0A0E0HIW0, A0A0E0I669
Mixed, incl. Potential DNA-binding domain, and Major pollen allergen Lol pI: A0A0E0FPQ9, A0A0E0FV22, A0A0E0G9H1, A0A0E0GAP4, A0A0E0GAQ3, A0A0E0HC94, A0A0E0I2W7, A0A0E0I9K3
Mostly uncharacterized, incl. LysM and putative peptidoglycan-binding domain-containing protein 1-4, and Disordered region downstream of MFMR: A0A0E0G0J3, A0A0E0G1S7, A0A0E0G828, A0A0E0GS96, A0A0E0H5J2, A0A0E0H8W8, A0A0E0HQE7, A0A0E0HSA6, A0A0E0HVV5, A0A0E0I309, A0A0E0IPU4, A0A0E0J990
Mixed, incl. Protodermal factor 1, and Petal development: A0A0E0GS96, A0A0E0H8W8, A0A0E0HQE7, A0A0E0HSA6, A0A0E0J990
Amino acid transporter, transmembrane domain, and Metal-nicotianamine transporter YSL-like: A0A0E0FJ96, A0A0E0FLQ8, A0A0E0FVA0, A0A0E0FVX2, A0A0E0FVY5, A0A0E0FWM8, A0A0E0FZT5, A0A0E0G9A1, A0A0E0GA47, A0A0E0GAG3, A0A0E0GBL8, A0A0E0GCF7, A0A0E0GGP4, A0A0E0GJM3, A0A0E0H1L5, A0A0E0H1Z8, A0A0E0H2H1, A0A0E0H3C3, A0A0E0H3R5, A0A0E0H4B4, A0A0E0H6C1, A0A0E0H6Z1, A0A0E0H7E9, A0A0E0HA52, A0A0E0HBH6, A0A0E0HEP7, A0A0E0HFA1, A0A0E0HGT8, A0A0E0HHG3, A0A0E0HKH9, A0A0E0HKJ9, A0A0E0HMZ8, A0A0E0HSD0, A0A0E0HSD1, A0A0E0I6R5, A0A0E0I9N5, A0A0E0IDW4, A0A0E0IJT6, A0A0E0ILV3, A0A0E0INZ3, A0A0E0IV97, A0A0E0IX50, A0A0E0IYQ5, A0A0E0J7I2, A0A0E0J7Q8, A0A0E0J8K4, A0A0E0JAQ0, A0A0E0JAQ5, A0A0E0JAQ8
Metal-nicotianamine transporter YSL-like, and Amino acid transporter, transmembrane domain: A0A0E0FJ96, A0A0E0FLQ8, A0A0E0FVY5, A0A0E0FWM8, A0A0E0GA47, A0A0E0GAG3, A0A0E0GBL8, A0A0E0GGP4, A0A0E0H1Z8, A0A0E0H3C3, A0A0E0H3R5, A0A0E0H6Z1, A0A0E0H7E9, A0A0E0HA52, A0A0E0HBH6, A0A0E0HEP7, A0A0E0HGT8, A0A0E0HKJ9, A0A0E0HMZ8, A0A0E0I9N5, A0A0E0IDW4, A0A0E0IJT6, A0A0E0ILV3, A0A0E0INZ3, A0A0E0J7I2, A0A0E0JAQ0, A0A0E0JAQ5, A0A0E0JAQ8
Mixed, incl. Metal-nicotianamine transporter YSL-like, and Ureide permease: A0A0E0FJ96, A0A0E0FLQ8, A0A0E0FVY5, A0A0E0FWM8, A0A0E0GA47, A0A0E0GBL8, A0A0E0GGP4, A0A0E0H1Z8, A0A0E0H3R5, A0A0E0H7E9, A0A0E0HA52, A0A0E0HBH6, A0A0E0HEP7, A0A0E0HGT8, A0A0E0HKJ9, A0A0E0HMZ8, A0A0E0IDW4, A0A0E0IJT6, A0A0E0INZ3, A0A0E0JAQ0, A0A0E0JAQ5, A0A0E0JAQ8
Mixed, incl. Metal-nicotianamine transporter YSL-like, and Ureide permease: A0A0E0FJ96, A0A0E0FVY5, A0A0E0FWM8, A0A0E0GA47, A0A0E0GBL8, A0A0E0H1Z8, A0A0E0H3R5, A0A0E0H7E9, A0A0E0HGT8, A0A0E0HMZ8, A0A0E0IDW4, A0A0E0IJT6, A0A0E0JAQ0, A0A0E0JAQ5
Mixed, incl. Putative rRNA methylase, and Ureide permease: A0A0E0FWM8, A0A0E0GA47, A0A0E0H3R5, A0A0E0HGT8, A0A0E0HMZ8, A0A0E0IJT6, A0A0E0JAQ0
Mixed, incl. Linoleate 9S-lipoxygenase activity, and Protein of unknown function (DUF679): A0A0E0FLQ8, A0A0E0GGP4, A0A0E0HA52, A0A0E0HKJ9, A0A0E0INZ3
Acidic amino acid transport, and Amino acid transporter, transmembrane domain: A0A0E0FVX2, A0A0E0G9A1, A0A0E0GJM3, A0A0E0H1L5, A0A0E0H2H1, A0A0E0H4B4, A0A0E0HFA1, A0A0E0HHG3, A0A0E0HSD0, A0A0E0HSD1, A0A0E0I6R5, A0A0E0IV97, A0A0E0IX50, A0A0E0IYQ5, A0A0E0J8K4
Amino acid transporter, transmembrane domain: A0A0E0FVX2, A0A0E0G9A1, A0A0E0GJM3, A0A0E0H1L5, A0A0E0H2H1, A0A0E0H4B4, A0A0E0HFA1, A0A0E0HHG3, A0A0E0IV97, A0A0E0IYQ5
Transmembrane amino acid transporter protein: A0A0E0FVX2, A0A0E0GJM3, A0A0E0HFA1, A0A0E0IV97, A0A0E0IYQ5
L-glutamate import, and Tetrapeptide transporter, OPT1/isp4: A0A0E0FPD5, A0A0E0FV67, A0A0E0FWC6, A0A0E0GBM2, A0A0E0GQZ5
Organic anion transporters, and Sugar phosphate transporter: A0A0E0FJS4, A0A0E0FK53, A0A0E0FNP4, A0A0E0FVU5, A0A0E0GAI8, A0A0E0H424, A0A0E0INF0, A0A0E0INH8, A0A0E0IZ73, A0A0E0J7I3, A0A0E0J8X7, A0A0E0JBD7, A0A0E0JCK0
Organic anion transporters, and Mitochondrial phosphate ion transmembrane transport: A0A0E0FNP4, A0A0E0FVU5, A0A0E0INF0, A0A0E0INH8, A0A0E0J8X7
Mixed, incl. Plant PDR ABC transporter associated, and PRA1 family protein: A0A0E0FMA0, A0A0E0FXY5, A0A0E0GK00, A0A0E0GRR0, A0A0E0HSC7, A0A0E0J5X6
Mixed, incl. Legume lectin, alpha chain, conserved site, and O-acyltransferase WSD1-like: A0A0E0FHS0, A0A0E0FI93, A0A0E0FNQ7, A0A0E0FP53, A0A0E0FR86, A0A0E0I2J0
Mixed, incl. Complex1_LYR-like, and ACT domain-containing protein ACR1-12: A0A0E0FNG3, A0A0E0FZM6, A0A0E0G7F2, A0A0E0GJP8, A0A0E0HCA6, A0A0E0HFE0, A0A0E0HW79, A0A0E0HZ85, A0A0E0I6P3, A0A0E0IA38, A0A0E0IBL2, A0A0E0IF14, A0A0E0IME6, A0A0E0IXS4, A0A0E0IXU2, A0A0E0JBE6
Mixed, incl. Complex1_LYR-like, and Protein of unknown function DUF1118: A0A0E0FZM6, A0A0E0G7F2, A0A0E0HCA6, A0A0E0HFE0, A0A0E0HW79, A0A0E0IA38, A0A0E0IBL2, A0A0E0IF14, A0A0E0IXS4, A0A0E0IXU2, A0A0E0JBE6
Mixed, incl. Protein of unknown function DUF1118, and Complex1_LYR-like: A0A0E0FZM6, A0A0E0G7F2, A0A0E0IF14, A0A0E0IXU2, A0A0E0JBE6
Mixed, incl. Kelch repeat type 1, and Auxin binding: A0A0E0FYJ9, A0A0E0FZ22, A0A0E0G0V8, A0A0E0G3G1, A0A0E0G407, A0A0E0G657, A0A0E0GAC9, A0A0E0GCJ4, A0A0E0GD88, A0A0E0GHB6, A0A0E0GHC0, A0A0E0GHG9, A0A0E0GIL7, A0A0E0GJP6, A0A0E0GL22, A0A0E0GQH0, A0A0E0GX64, A0A0E0H352, A0A0E0H632, A0A0E0H7Z9, A0A0E0H809, A0A0E0HAH4, A0A0E0HC70, A0A0E0HDI8, A0A0E0HE70, A0A0E0HEZ2, A0A0E0HHN3, A0A0E0HL81, A0A0E0HMF9, A0A0E0HQG3, A0A0E0HS11, A0A0E0HTG6, A0A0E0HV19, A0A0E0HX01, A0A0E0I0T8, A0A0E0I298, A0A0E0I643, A0A0E0I6Q3, A0A0E0IRY8, A0A0E0IZA5, A0A0E0IZF5, A0A0E0J8J4, A0A0E0J927, A0A0E0JB47, A0A0E0JB48, A0A0E0JBN2, A0A0E0JCL1
Mixed, incl. Kelch repeat type 1, and QUIRKY-like, third C2 domain: A0A0E0FYJ9, A0A0E0G407, A0A0E0GAC9, A0A0E0GCJ4, A0A0E0GD88, A0A0E0GHC0, A0A0E0GHG9, A0A0E0GIL7, A0A0E0GJP6, A0A0E0GL22, A0A0E0GQH0, A0A0E0H352, A0A0E0H632, A0A0E0H7Z9, A0A0E0H809, A0A0E0HC70, A0A0E0HDI8, A0A0E0HE70, A0A0E0HHN3, A0A0E0HL81, A0A0E0HMF9, A0A0E0HQG3, A0A0E0HS11, A0A0E0HTG6, A0A0E0I0T8, A0A0E0I298, A0A0E0I6Q3, A0A0E0IZA5, A0A0E0IZF5, A0A0E0J8J4, A0A0E0J927, A0A0E0JB48, A0A0E0JBN2, A0A0E0JCL1
